Reactions with no subsystem in Enterococcus gallinarum ERR2221342
Subsystem of AGORA2 Enterococcus gallinarum ERR2221342, a genome-scale metabolic model of Enterococcus gallinarum ERR2221342, version 2.01. It holds 13 reactions and 14 genes.

1. ATP synthase (four protons for one ATP), EC 3.6.3.14
   ADP [cytosol] + 4 H+ [extracellular space] + phosphate [cytosol] → ATP [cytosol] + H2O [cytosol] + 3 H+ [cytosol]
   Genes: ERR2221342.contigs.RAST.CDS.76 and unknown gene and ERR2221342.contigs.RAST.CDS.78 and unknown gene and ERR2221342.contigs.RAST.CDS.77 and unknown gene and ERR2221342.contigs.RAST.CDS.79 and unknown gene and ERR2221342.contigs.RAST.CDS.80

2. cytochrome oxidase bd (ubiquinol-8: 2 protons), EC 1.10.3.14
   2 H+ [cytosol] + 0.5 O2 [cytosol] + Ubiquinol-8 [cytosol] → H2O [cytosol] + 2 H+ [extracellular space] + Ubiquinone-8 [cytosol]
   Genes: ((ERR2221342.contigs.RAST.CDS.186 or ERR2221342.contigs.RAST.CDS.631) and (ERR2221342.contigs.RAST.CDS.187 or ERR2221342.contigs.RAST.CDS.630)) or unknown genes and ERR2221342.contigs.RAST.CDS.189 and unknown genes and ERR2221342.contigs.RAST.CDS.188)

3. frdo, EC 1.18.1.2
   Reduced ferredoxin + NADP+ → Oxidized ferredoxin + H+ + NADPH  (cytosol)

4. hydrogen:ferredoxin oxidoreductase, EC 1.12.7.2
   Reduced ferredoxin → Oxidized ferredoxin + Hydrogen  (cytosol)

5. hydrogenase (ubiquinone-8: 2 protons), EC 1.12.99.6
   Hydrogen [cytosol] + 2 H+ [cytosol] + Ubiquinone-8 [cytosol] → 2 H+ [extracellular space] + Ubiquinol-8 [cytosol]
   Genes: (ERR2221342.contigs.RAST.CDS.186 or ERR2221342.contigs.RAST.CDS.631) and unknown genes

6. NADH dehydrogenase (ubiquinone-8 ), EC 1.6.5.3
   H+ + NADH + Ubiquinone-8 → NAD+ + Ubiquinol-8  (cytosol)
   Genes: ERR2221342.contigs.RAST.CDS.1226 or ERR2221342.contigs.RAST.CDS.192

7. NADH dehydrogenase (ubiquinone-8 & 3.5 protons), EC 1.6.5.3
   4.5 H+ [cytosol] + NADH [cytosol] + Ubiquinone-8 [cytosol] → 3.5 H+ [extracellular space] + NAD+ [cytosol] + Ubiquinol-8 [cytosol]
   Genes: ERR2221342.contigs.RAST.CDS.934

8. NADH dehydrogenase (demethylmenaquinone-8 & 2.8 protons), EC 1.6.5.3
   2-Demethylmenaquinone 8 [cytosol] + 3.8 H+ [cytosol] + NADH [cytosol] → 2-Demethylmenaquinol 8 [cytosol] + 2.8 H+ [extracellular space] + NAD+ [cytosol]
   Genes: ERR2221342.contigs.RAST.CDS.934

9. NADH dehydrogenase (demethylmenaquinone-8 & 0 protons), EC 1.6.5.3
   2-Demethylmenaquinone 8 + H+ + NADH → 2-Demethylmenaquinol 8 + NAD+  (cytosol)
   Genes: ERR2221342.contigs.RAST.CDS.1226 or ERR2221342.contigs.RAST.CDS.192

10. cytochrome oxidase bd (menaquinol-8: 2 protons), EC 1.10.3.12
   2 H+ [cytosol] + Menaquinol 8 [cytosol] + 0.5 O2 [cytosol] → H2O [cytosol] + 2 H+ [extracellular space] + Menaquinone 8 [cytosol]
   Genes: (ERR2221342.contigs.RAST.CDS.631 or ERR2221342.contigs.RAST.CDS.186) or (ERR2221342.contigs.RAST.CDS.187 or ERR2221342.contigs.RAST.CDS.630)

11. NADH dehydrogenase (menaquinone-8 & 0 protons), EC 1.6.5.3
   H+ + Menaquinone 8 + NADH → Menaquinol 8 + NAD+  (cytosol)
   Genes: ERR2221342.contigs.RAST.CDS.1226 or ERR2221342.contigs.RAST.CDS.192

12. NADH dehydrogenase (menaquinone-8 & 2 protons), EC 1.6.5.3
   3 H+ [cytosol] + Menaquinone 8 [cytosol] + NADH [cytosol] → 2 H+ [extracellular space] + Menaquinol 8 [cytosol] + NAD+ [cytosol]
   Genes: ERR2221342.contigs.RAST.CDS.934

13. bio1
   0.0030965 10-Formyltetrahydrofolate + 0.0030965 2-Demethylmenaquinone 8 + 0.0030965 5-Methyltetrahydrofolate + 0.0030965 acyl carrier protein + 0.025011 Peptidoglycan polymer (n subunits) + 0.0030965 Adenosylcobalamin + 0.42793 L-alanine + 0.0030965 S-Adenosyl-L-methionine + 0.2467 L-arginine + 0.20083 L-asparagine + 0.20083 L-aspartate + 40.1102 ATP + 0.0030965 calcium(2+) + 0.0030965 Chloride + 0.010648 cardiolipin (tetraoctadecanoyl, n-C18:0) + 0.010648 cardiolipin (14-methyl-hexadecanoyl, anteiso-C17) + 0.010648 cardiolipin (15-methyl-hexadecanoyl, iso-C17) + 0.0030965 CoA + 0.0030965 Co2+ + 0.084104 CTP + 0.0030965 Cu2+ + 0.076147 L-cysteine + 0.019048 dATP + 0.012996 dCTP + 0.012996 dGTP + DNA replication + 0.019048 dTTP + 0.0030965 FAD + 0.0030965 Fe2+ + 0.0030965 Fe3+ + 0.21909 L-glutamine + 0.21909 L-glutamate + 0.50987 Glycine + 0.001806 glycerol teichoic acid (n=45), linked, unsubstituted + 0.001806 glycerol teichoic acid (n=45), linked, D-ala substituted + 0.001806 glycerol teichoic acid (n=45), linked, glucose substituted + 0.0030965 Reduced glutathione + 0.13541 GTP + 35.5403 H2O + 0.079264 L-histidine + 0.2418 L-isoleucine + 0.0030965 potassium + 0.37539 L-leucine + 0.28544 L-lysine + 0.1278 L-methionine + 0.0030965 magnesium + 0.0030965 Mn2+ + 0.0030965 Menaquinone 8 + 0.0030965 NAD+ + 0.0030965 NADP+ + 0.010648 phosphatidylethanolamine (dioctadecanoyl, n-C18:0) + 0.010648 Phosphatidylethanolamine (14-methyl-hexadecanoyl, anteiso-C17) + 0.010648 Phosphatidylethanolamine (15-methyl-hexadecanoyl, iso-C17) + 0.010648 Phosphatidylglycerol (dioctadecanoyl, n-C18:0) + 0.010648 Phosphatidylglycerol (14-methyl-hexadecanoyl, anteiso-C17) + 0.010648 Phosphatidylglycerol (15-methyl-hexadecanoyl, iso-C17) + 0.15452 L-phenylalanine + 0.0030965 Protoheme + 0.18435 L-proline + Protein biosynthesis + 0.0030965 Putrescine + 0.0030965 Pyridoxal 5-phosphate + 0.0030965 Ubiquinone-8 + 0.0030965 Riboflavin + RNA transcription + 0.17946 L-serine + 0.0030965 Siroheme + 0.0030965 sulfate + 0.0030965 Spermidine + 0.001885 minor teichoic acid (acetylgalactosamine glucose phosphate, n=30) + 0.0030965 5,6,7,8-Tetrahydrofolate + 0.0030965 Thiamine diphosphate + 0.21107 L-threonine + 0.047202 L-tryptophan + 0.12068 L-tyrosine + 0.025011 Undecaprenyl diphosphate + 0.090832 UTP + 0.35223 L-valine + 0.0030965 Zinc → 0.025011 Peptidoglycan polymer (n-1 subunits) + 40 ADP + 0.0030965 apoprotein + Produced biomass + 0.0030965 Cobinamide + 0.0030965 5,6-Dimethylbenzimidazole + 40 H+ + 39.9969 phosphate + 0.48461 Diphosphate  (cytosol)

Genes: ERR2221342.contigs.RAST.CDS.76, ERR2221342.contigs.RAST.CDS.78, ERR2221342.contigs.RAST.CDS.77, ERR2221342.contigs.RAST.CDS.79, ERR2221342.contigs.RAST.CDS.80, ERR2221342.contigs.RAST.CDS.186, ERR2221342.contigs.RAST.CDS.631, ERR2221342.contigs.RAST.CDS.187, ERR2221342.contigs.RAST.CDS.630, ERR2221342.contigs.RAST.CDS.189, ERR2221342.contigs.RAST.CDS.188, ERR2221342.contigs.RAST.CDS.1226, ERR2221342.contigs.RAST.CDS.192, ERR2221342.contigs.RAST.CDS.934